Protein translocation > nucleus > nucleocytoplasmic transport > nuclear pore complex (NPC) > linker subcomplex > scaffold nucleoporin (NUP88)
Arabidopsis thaliana, MapMan bin assignment (PLAZA 5.0)

Identifier: 23.5.1.1.3.2
Parent bin: Protein translocation > nucleus > nucleocytoplasmic transport > nuclear pore complex (NPC) > linker subcomplex

Genes assigned to this bin (1):
- MOS7 (nuclear pore complex protein-like protein)
